Organism: Salmonella enterica subsp. enterica serovar Typhimurium str. LT2. Proteins placed by automatic annotation (unreviewed entries).

Sub-pathway: phosphatidylglycerol from CDP-diacylglycerol
Step 2 of 2: phosphatidylglycerophosphatase (EC 3.1.3.27). Genes: pgpA (STM0420, Q7CR35)
  a 1,2-diacyl-sn-glycero-3-phospho-(1'-sn-glycero-3'-phosphate) + H2O = a 1,2-diacyl-sn-glycero-3-phospho-(1'-sn-glycerol) + phosphate [RHEA:33751]

Pathway: phosphatidylglycerol biosynthesis (phospholipid metabolism) in Salmonella enterica subsp. enterica serovar Typhimurium str. LT2.
